# Autophagy - other - Anastrepha obliqua (West Indian fruit fly)
KEGG pathway aoq04136
Organism: Anastrepha obliqua (West Indian fruit fly) (Eukaryotes > Animals > Insects > Diptera)
Genes are placed on KEGG's reference pathway by orthology. The organism may not use every step.
Only part of this genome's gene assignments is listed here.
Class: Cellular Processes > Transport and catabolism

[Interactions and regulation (reference wiring, genes placed by orthology)]
  129236812 [RAPTOR] binds Tor.
  Tor binds Lst8.
  The complex of 129236812 [RAPTOR] + Tor + Lst8 inhibits the complex of Atg1 + 129253184 [ATG13] + Atg101 by phosphorylation.
  The complex of 129236812 [RAPTOR] + Tor + Lst8 activates Tap42.
  Tap42 activates mts.
  mts inhibits the complex of Atg1 + 129253184 [ATG13] + Atg101 by dephosphorylation.
  Atg1 activates 129253184 [ATG13].
  129253184 [ATG13] binds Atg101.
  Pi3K59F activates 1-Phosphatidyl-D-myo-inositol by phosphorylation.
  Atg10 activates Atg12.
  Atg5 binds Atg12.
  129236299 [ATG16L1] binds the complex of Atg12 + Atg5.
  The complex of 129236299 [ATG16L1] + Atg12 + Atg5 indirectly activates Atg8a.
  The complex of 129236299 [ATG16L1] + Atg12 + Atg5 activates Atg3.
  Atg3 activates Atg8a.
  Atg4b/Atg4a activates Atg8a.
  Atg4b/Atg4a inhibits the complex of Atg8a + Phosphatidylethanolamine.
  Atg7 activates Atg12 and Atg8a.

[Genes]
  Pi3K59F (129243680): phosphatidylinositol 3-kinase [K00914; EC 2.7.1.137]
  mts (129249340): serine/threonine-protein phosphatase 2A catalytic subunit [K04382; EC 3.1.3.16]
  Tor (129247924): serine/threonine-protein kinase mTOR [K07203; EC 2.7.11.1]
  129236812: regulatory associated protein of mTOR [K07204]
  Lst8 (129237643): target of rapamycin complex subunit LST8 [K08266]
  Atg1 (129242563): serine/threonine-protein kinase unc-51 isoform X1 [K08269; EC 2.7.11.1]
  129253184: autophagy-related protein 13 homolog [K08331]
  Vps15 (129236485): phosphoinositide-3-kinase, regulatory subunit 4 [K08333; EC 2.7.11.1]
  Atg6 (129235420): beclin-1-like protein [K08334]
  Atg12 (129240176): autophagy protein 12-like [K08336]
  Atg7 (129244619): ubiquitin-like modifier-activating enzyme ATG7 [K08337]
  Atg5 (129237023): autophagy protein 5 [K08339]
  Atg8a (129238679): gamma-aminobutyric acid receptor-associated protein [K08341]
  Atg4b (129239613): cysteine protease ATG4D isoform X1 [K08342; EC 3.4.22.-]
  Atg4a (129247950): cysteine protease ATG4B isoform X1 [K08342; EC 3.4.22.-]
  Atg3 (129241879): ubiquitin-like-conjugating enzyme ATG3 [K08343]
  Tap42 (129247448): immunoglobulin-binding protein 1 [K17606]
  Atg10 (129243857): ubiquitin-like-conjugating enzyme ATG10 [K17888]
  129236299: autophagy-related protein 16-like isoform X1 [K17890]
  129240503: autophagy-related protein 2 homolog A [K17906]
  Atg9 (129237421): autophagy-related protein 9A [K17907]
  Atg18a (129241276): WD repeat domain phosphoinositide-interacting protein 2 isoform X1 [K17908]
  129247755: WD repeat domain phosphoinositide-interacting protein 2 isoform X1 [K17908]
  Atg101 (129237589): autophagy-related protein 101 [K19730]
